Vesicle trafficking > endocytic trafficking > ESCRT-mediated sorting > ESCRT-III complex > regulatory component PROS
Tarenaya hassleriana, MapMan bin assignment (PLAZA 5.0)

Identifier: 22.4.1.3.8
Parent bin: Vesicle trafficking > endocytic trafficking > ESCRT-mediated sorting > ESCRT-III complex

Genes assigned to this bin (1):
- THA.LOC104806727
